Spirosoma montaniterrae DY10

Carbohydrate-active enzymes of this genome, by CAZy family (locus or protein name [GenBank protein]).
Taxonomy ID: 1178516
Lineage: cellular organisms; Bacteria; Pseudomonadati; FCB group; Bacteroidota/Chlorobiota group; Bacteroidota; Cytophagia; Cytophagales; Cytophagaceae; Spirosoma
Glycoside Hydrolases (GH) in 85 proteins; GlycosylTransferases (GT) in 88 proteins; Polysaccharide Lyases (PL) in 2 proteins; Carbohydrate Esterases (CE) in 7 proteins; Carbohydrate-Binding Modules (CBM) in 16 proteins

GH1 (2): AWR27_20455 [AQG81475.1]; AWR27_08175 [AQG82386.1]
GH2 (4): AWR27_18290 [AQG81099.1]; AWR27_23300 [AQG81965.1]; AWR27_07530 [AQG79186.1]; AWR27_01420 [AQG78127.1]
GH3 (2): AWR27_11850 [AQG79958.1]; AWR27_21715 [AQG81689.1]
GH5 (4): AWR27_03035 [AQG78398.1]; AWR27_01240 [AQG78093.1]; AWR27_14240 [AQG82496.1]; AWR27_07065 [AQG79101.1]
GH9+CBMnc+CBMnc+CBM3+CBM3 (1): AWR27_17890 [AQG81027.1]
GH10 (2): AWR27_19950 [AQG81393.1]; AWR27_14340 [AQG80397.1]
GH13 (7): AWR27_15795 [AQG80659.1]; AWR27_17490 [AQG80959.1]; AWR27_19005 [AQG81224.1]; AWR27_08055 [AQG79282.1]; AWR27_08050 [AQG82381.1]; AWR27_11365 [AQG79872.1]; AWR27_14855 [AQG82508.1]
GH16 (1): AWR27_05765 [AQG82346.1]
GH18 (1): AWR27_16215 [AQG80729.1]
GH20 (4): AWR27_05340 [AQG82337.1]; AWR27_04435 [AQG78648.1]; AWR27_08670 [AQG79384.1]; AWR27_17950 [AQG82564.1]
GH23 (5): AWR27_17960 [AQG81038.1]; AWR27_13515 [AQG80246.1]; AWR27_13505 [AQG80244.1]; AWR27_06995 [AQG82368.1]; AWR27_13510 [AQG80245.1]
GH23+CBM50+CBM50 (1): AWR27_24655 [AQG82204.1]
GH23+CBM50+CBM50+CBM50+CBM50 (1): AWR27_02375 [AQG78286.1]
GH25 (1): AWR27_12215 [AQG82461.1]
GH28 (1): AWR27_01905 [AQG78208.1]
GH29 (4): AWR27_11460 [AQG82447.1]; AWR27_11405 [AQG79877.1]; AWR27_16210 [AQG82532.1]; AWR27_03170 [AQG78424.1]
GH30 (1): AWR27_01895 [AQG78206.1]
GH32 (2): AWR27_12605 [AQG82467.1]; AWR27_06510 [AQG79006.1]
GH33 (1): AWR27_14935 [AQG82511.1]
GH37 (1): AWR27_23180 [AQG81942.1]
GH39 (2): AWR27_16090 [AQG80710.1]; AWR27_16100 [AQG80712.1]
GH43 (4): AWR27_21795 [AQG81700.1]; AWR27_03025 [AQG78396.1]; AWR27_01780 [AQG78186.1]; AWR27_11930 [AQG79971.1]
GH65 (3): AWR27_06495 [AQG79003.1]; AWR27_12525 [AQG80077.1]; AWR27_19280 [AQG81273.1]
GH76 (1): AWR27_17655 [AQG82557.1]
GH77 (1): AWR27_18970 (fragment) [AQG81218.1]
GH78 (1): AWR27_16050 [AQG80703.1]
GH88 (1): AWR27_11120 [AQG79826.1]
GH95 (1): AWR27_22690 [AQG81860.1]
GH97 (1): AWR27_10285 [AQG79681.1]
GH105 (1): AWR27_16105 [AQG80713.1]
GH106 (1): AWR27_05400 [AQG78808.1]
GH113 (1): AWR27_04420 [AQG78646.1]
GH117 (1): AWR27_23315 [AQG81968.1]
GH127 (1): AWR27_17495 [AQG80960.1]
GH130 (2): AWR27_01155 [AQG78080.1]; AWR27_04640 [AQG78684.1]
GH140 (4): AWR27_15605 [AQG80623.1]; AWR27_00615 [AQG77981.1]; AWR27_01480 [AQG78138.1]; AWR27_20670 [AQG81514.1]
GH144 (1): AWR27_11305 [AQG79861.1]
GH146 (1): AWR27_17580 [AQG80975.1]
GH160 (1): AWR27_16095 [AQG80711.1]
GH171 (1): AWR27_08130 [AQG82383.1]
GH172 (1): AWR27_18380 [AQG81115.1]
GH177 (1): AWR27_19230 [AQG81264.1]
GHnc (2): AWR27_04060 [AQG78588.1]; AWR27_06300 [AQG78971.1]
GT1 (4): AWR27_01280 [AQG78101.1]; AWR27_14150 [AQG80362.1]; AWR27_14780 [AQG82507.1]; AWR27_24035 [AQG82096.1]
GT2 (37): AWR27_06915 [AQG79077.1]; AWR27_12890 [AQG82475.1]; AWR27_19915 [AQG81386.1]; AWR27_19970 [AQG81397.1]; AWR27_16535 [AQG80782.1]; AWR27_21165 [AQG81597.1]; AWR27_07210 [AQG79128.1]; AWR27_07455 [AQG79174.1]; AWR27_10190 (fragment) [AQG82422.1]; AWR27_12710 [AQG80111.1]; AWR27_01340 [AQG78113.1]; AWR27_10240 [AQG79674.1]; AWR27_21090 [AQG81583.1]; AWR27_08280 [AQG82389.1]; AWR27_23680 [AQG82032.1]; AWR27_16450 [AQG80769.1]; AWR27_10205 [AQG79667.1]; AWR27_10250 [AQG79676.1]; AWR27_00980 [AQG78046.1]; AWR27_00335 [AQG77933.1]; AWR27_18455 [AQG82572.1]; AWR27_21160 [AQG81596.1]; AWR27_17005 [AQG80868.1]; AWR27_17725 [AQG80997.1]; AWR27_06215 [AQG78954.1]; AWR27_21105 [AQG81586.1]; AWR27_00300 [AQG82233.1]; AWR27_13620 [AQG80264.1]; AWR27_16365 [AQG80755.1]; AWR27_19530 [AQG81317.1]; AWR27_21100 [AQG81585.1]; AWR27_19420 [AQG81298.1]; AWR27_14055 [AQG80343.1]; AWR27_13415 [AQG80229.1]; AWR27_17690 [AQG80992.1]; AWR27_12870 [AQG80135.1]; AWR27_06925 [AQG82366.1]
GT3 (1): AWR27_22520 [AQG81832.1]
GT4 (19): AWR27_10200 [AQG79666.1]; AWR27_15335 [AQG80572.1]; AWR27_21645 [AQG81678.1]; AWR27_16370 [AQG80756.1]; AWR27_10215 [AQG79669.1]; AWR27_15010 [AQG80517.1]; AWR27_15365 [AQG80578.1]; AWR27_15340 [AQG80573.1]; AWR27_16495 [AQG80778.1]; AWR27_14120 [AQG80356.1]; AWR27_01150 [AQG78079.1]; AWR27_16515 [AQG80781.1]; AWR27_10220 [AQG79670.1]; AWR27_21690 [AQG81686.1]; AWR27_19955 [AQG81394.1]; AWR27_19505 (fragment) [AQG82591.1]; AWR27_19525 [AQG81316.1]; AWR27_10165 [AQG82421.1]; AWR27_10965 [AQG79799.1]
GT5 (1): AWR27_15760 (fragment) [AQG80652.1]
GT8 (1): AWR27_00390 [AQG77942.1]
GT9 (6): AWR27_20015 [AQG81403.1]; AWR27_10180 [AQG79663.1]; AWR27_17920 [AQG81032.1]; AWR27_14360 [AQG80401.1]; AWR27_09110 [AQG79463.1]; AWR27_09105 [AQG79462.1]
GT11 (1): AWR27_16505 [AQG80779.1]
GT19 (1): AWR27_01145 [AQG78078.1]
GT26 (1): AWR27_19945 [AQG81392.1]
GT28 (1): AWR27_17530 [AQG80965.1]
GT30 (1): AWR27_22325 [AQG81798.1]
GT35 (1): AWR27_04175 [AQG82303.1]
GT51 (4): AWR27_18700 [AQG82578.1]; AWR27_03040 [AQG78399.1]; AWR27_05140 [AQG82332.1]; AWR27_08720 [AQG79393.1]
GT119 (2): AWR27_00580 [AQG77975.1]; AWR27_17535 [AQG80966.1]
GTnc (7): AWR27_00830 [AQG78021.1]; AWR27_16270 [AQG80739.1]; AWR27_19960 [AQG81395.1]; AWR27_10175 [AQG79662.1]; AWR27_16630 [AQG80800.1]; AWR27_10195 [AQG79665.1]; AWR27_16530 [AQG82540.1]
PL33 (1): AWR27_11770 [AQG79942.1]
PL35 (1): AWR27_08550 [AQG79364.1]
CE4 (1): AWR27_06920 [AQG79078.1]
CE7 (1): AWR27_08975 [AQG79439.1]
CE9 (2): AWR27_01945 [AQG78216.1]; AWR27_10505 [AQG79721.1]
CE11 (1): AWR27_15295 [AQG80567.1]
CE14 (1): AWR27_12990 [AQG80157.1]
CE20 (1): AWR27_14660 [AQG80455.1]
CBM6 (1): AWR27_12780 [AQG80122.1]
CBM13+CBM13 (1): AWR27_11895 [AQG82454.1]
CBM48+GH13 (2): AWR27_04580 [AQG78673.1]; AWR27_03400 [AQG78466.1]
CBM50 (2): AWR27_04560 [AQG82312.1]; AWR27_14005 [AQG80334.1]
CBM50+CBM50 (2): AWR27_02045 [AQG78232.1]; AWR27_21525 [AQG81659.1]
CBM67+GH78 (1): AWR27_11695 [AQG79928.1]
CBM98+CBM48+GH13 (1): AWR27_11360 [AQG79871.1]
CBMnc+GH78 (1): AWR27_24110 [AQG82109.1]